Organism: Faecalibaculum rodentium. Proteins placed by automatic annotation (unreviewed entries).

Sub-pathway: (S)-lactate from pyruvate
Step 1 of 1: L-lactate dehydrogenase (EC 1.1.1.27). Genes: ldh (AALO17_17110, A0A140DW18), ldh (AALO17_22140, A0A140DXH1)
  (S)-lactate + NAD(+) = pyruvate + NADH + H(+) [RHEA:23444]

Pathway: pyruvate fermentation to lactate (fermentation) in Faecalibaculum rodentium.
